Phosphatidylinositol phosphate biosynthesis in Gordonia jinghuaiqii

Class: Phospholipid metabolism. Proteins placed by automatic annotation (unreviewed entries).

Member. Genes: H1R19_11050 (A0A7D7QI26)
  1,2-di-(9Z-octadecenoyl)-sn-glycero-3-cytidine-5'-diphosphate + 1D-myo-inositol 3-phosphate = 1,2-di-(9Z-octadecenoyl)-sn-glycero-3-phospho-(1D-myo-inositol-3-phosphate) + CMP + H(+) [RHEA:61216]
  a CDP-1,2-diacyl-sn-glycerol + 1D-myo-inositol 3-phosphate = a 1,2-diacyl-sn-glycero-3-phospho-(1D-myo-inositol-3-phosphate) + CMP + H(+) [RHEA:60504]
